One subsystem of EMBL GEMs Streptococcus henryi DSM 19005, a genome-scale metabolic model of Streptococcus henryi DSM 19005: 10 reactions and 11 genes.
The model file names no subsystems; reactions are grouped by the subsystem or pathway that their identifiers have in BiGG, VMH, KEGG or MetaCyc, so a group may be only a fragment of its pathway.

- ATP + Alpha-D-Ribose 5-phosphate <=> AMP + H+ + 5-Phospho-alpha-D-ribose 1-diphosphate in the cytosol. Phosphoribosylpyrophosphate synthetase (EC 2.7.6.1), encoded by WP_018163804.1.
- ATP + 5-Phospho-alpha-D-ribose 1-diphosphate => Diphosphate + 1-(5-Phosphoribosyl)-ATP in the cytosol. ATP phosphoribosyltransferase (EC 2.4.2.17), encoded by WP_018165700.1.
- H2O + 1-(5-Phosphoribosyl)-ATP => H+ + Diphosphate + 1-(5-Phosphoribosyl)-AMP in the cytosol. Phosphoribosyl-ATP pyrophosphatase (EC 3.6.1.31), encoded by WP_018165709.1.
- H2O + 1-(5-Phosphoribosyl)-AMP => 1-(5-Phosphoribosyl)-5-[(5-phosphoribosylamino)methylideneamino]imidazole-4-carboxamide in the cytosol. Phosphoribosyl-AMP cyclohydrolase (EC 3.5.4.19), encoded by WP_018165708.1.
- 1-(5-Phosphoribosyl)-5-[(5-phosphoribosylamino)methylideneamino]imidazole-4-carboxamide <=> 5-[(5-phospho-1-deoxyribulos-1-ylamino)methylideneamino]-1-(5-phosphoribosyl)imidazole-4-carboxamide in the cytosol. 1-(5-phosphoribosyl)-5-[(5-phosphoribosylamino)methylideneamino)imidazole-4-carboxamide isomerase (EC 5.3.1.16), encoded by WP_018165706.1.
- L-Glutamine + 5-[(5-phospho-1-deoxyribulos-1-ylamino)methylideneamino]-1-(5-phosphoribosyl)imidazole-4-carboxamide => 5-Amino-1-(5-Phospho-D-ribosyl)imidazole-4-carboxamide + D-erythro-1-(Imidazol-4-yl)glycerol 3-phosphate + L-Glutamate + H+ in the cytosol. Imidazole-glycerol-3-phosphate synthase (EC 4.1.3.-), encoded by WP_018165707.1 or (WP_018165705.1 and WP_018165707.1).
- D-erythro-1-(Imidazol-4-yl)glycerol 3-phosphate => H2O + 3-(Imidazol-4-yl)-2-oxopropyl phosphate in the cytosol. Imidazoleglycerol-phosphate dehydratase (EC 4.2.1.19), encoded by WP_018165704.1.
- L-Glutamate + 3-(Imidazol-4-yl)-2-oxopropyl phosphate => 2-Oxoglutarate + L-Histidinol phosphate in the cytosol. Histidinol-phosphate transaminase (EC 2.6.1.9), encoded by WP_018165698.1.
- H2O + L-Histidinol phosphate => L-Histidinol + Phosphate in the cytosol. Histidinol-phosphatase (EC 3.1.3.15), encoded by WP_018164486.1.
- H2O + L-Histidinol + 2 Nicotinamide adenine dinucleotide => 3 H+ + L-Histidine + 2 Nicotinamide adenine dinucleotide - reduced in the cytosol. Histidinol dehydrogenase (EC 1.1.1.23), encoded by WP_018165701.1.

Genes: WP_018165700.1, WP_018165701.1, WP_018164486.1, WP_018165698.1, WP_018165707.1, WP_018165705.1, WP_018165704.1, WP_018165708.1, WP_018165709.1, WP_018165706.1, WP_018163804.1

Subsystem: Histidine metabolism